Protein processing in endoplasmic reticulum - Chromohalobacter canadensis
KEGG pathway ccag04141
Organism: Chromohalobacter canadensis (Prokaryotes > Bacteria > other Gammaproteobacteria > Chromohalobacter)
Derived from the reference map by orthology, which does not show that the pathway is active here.
Only part of this genome's gene assignments is listed here.
Class: Genetic Information Processing > Folding, sorting and degradation

Genes:
- htpG (SR908_03170): molecular chaperone HtpG [K04079]
